Pyridoxal 5'-phosphate salvage in Aliirhizobium smilacinae

Class: Cofactor metabolism. Proteins placed by automatic annotation (unreviewed entries).

Sub-pathway: pyridoxal 5'-phosphate from pyridoxine 5'-phosphate
Step 1 of 1: pyridoxal 5'-phosphate synthase (EC 1.4.3.5). Genes: pdxH (FHP24_06545, A0A5C4XT56)
  pyridoxine 5'-phosphate + O2 = pyridoxal 5'-phosphate + H2O2 [RHEA:15149]
  pyridoxamine 5'-phosphate + O2 + H2O = pyridoxal 5'-phosphate + H2O2 + NH4(+) [RHEA:15817]
